A KEGG organism pathway
Organism: Erythrobacter mangrovi (Prokaryotes > Bacteria > Alphaproteobacteria > Erythrobacter)
The steps and any description are KEGG's general ones. This genome's genes are matched to them by orthology.
Only part of this genome's gene assignments is listed here.

[Reaction sequence 1]
1. UDP-glucose => UDP-glucuronate. UDP-glucose + H2O + 2 NAD+ <=> UDP-glucuronate + 2 NADH + 2 H+ (R00286, EC 1.1.1.22). Catalysed by UDPglucose 6-dehydrogenase: HQR01_11075.
2. UDP-glucuronate <=> UDP-D-galacturonate (R01385, EC 5.1.3.6). Catalysed by UDP-glucuronate 4-epimerase: HQR01_11070.

[Further reactions]
  D-Glucuronolactone <=> D-Glucarate. D-Glucuronolactone + NAD+ + 2 H2O <=> D-Glucarate + NADH + H+ (R02957, EC 1.2.1.3). Catalysed by aldehyde dehydrogenase (NAD+): HQR01_13790.
  2,5-Dioxopentanoate <=> 2-Oxoglutarate. 2,5-Dioxopentanoate + NADP+ + H2O <=> 2-Oxoglutarate + NADPH + H+ (R00264, EC 1.2.1.3). Catalysed by aldehyde dehydrogenase (NAD+): HQR01_13790.

This pathway is Ascorbate and aldarate metabolism - Erythrobacter mangrovi.
KEGG pathway emv00053
Class: Metabolism > Carbohydrate metabolism

[Modules complete in this genome]
  UDP-GlcA/GalA biosynthesis, UDP-Glc => UDP-GlcA => UDP-GalA (M00999)
